# Cysteine and methionine metabolism - Cellulomonas palmilytica
KEGG pathway cpal00270
Organism: Cellulomonas palmilytica (Prokaryotes > Bacteria > Actinomycetota > Cellulomonas)
Derived from the reference map by orthology, which does not show that the pathway is active here.
Class: Metabolism > Amino acid metabolism

Cysteine and methionine are sulfur-containing amino acids. Cysteine is synthesized from serine through different pathways in different organism groups. In bacteria and plants, cysteine is converted from serine (via acetylserine) by transfer of hydrogen sulfide. In animals, methionine-derived homocysteine is used as sulfur source and its condensation product with serine (cystathionine) is converted to cysteine. Cysteine is metabolized to pyruvate in multiple routes. Methionine is an essential amino acid, which animals cannot synthesize. In bacteria and plants, methionine is synthesized from aspartate. S-Adenosylmethionine (SAM), synthesized from methionine and ATP, is a methyl group donor in many important transfer reactions including DNA methylation for regulation of gene expression. SAM may also be used to regenerate methionine in the methionine salvage pathway.

## Methionine biosynthesis, aspartate => homoserine => methionine (module M00017, complete in this genome)
1. L-Aspartate => 4-Phospho-L-aspartate. ATP + L-Aspartate <=> ADP + 4-Phospho-L-aspartate (R00480, EC 2.7.2.4). Catalysed by aspartate kinase: F1D97_01045.
2. 4-Phospho-L-aspartate => L-Aspartate 4-semialdehyde. L-Aspartate 4-semialdehyde + Orthophosphate + NADP+ <=> 4-Phospho-L-aspartate + NADPH + H+ (R02291, EC 1.2.1.11). Catalysed by aspartate-semialdehyde dehydrogenase: F1D97_01040.
3. L-Aspartate 4-semialdehyde <=> L-Homoserine. L-Homoserine + NAD+ <=> L-Aspartate 4-semialdehyde + NADH + H+ (R01773, EC 1.1.1.3). Catalysed by homoserine dehydrogenase: F1D97_07635. Alternatively: L-Homoserine + NADP+ <=> L-Aspartate 4-semialdehyde + NADPH + H+ (R01775, EC 1.1.1.3). Catalysed by homoserine dehydrogenase: F1D97_07635.
4. L-Homoserine <=> O-Succinyl-L-homoserine. Succinyl-CoA + L-Homoserine <=> CoA + O-Succinyl-L-homoserine (R01777, EC 2.3.1.46). Catalysed by homoserine O-acetyltransferase/O-succinyltransferase: F1D97_05315.
5. O-Succinyl-L-homoserine => L-Cystathionine. O-Succinyl-L-homoserine + L-Cysteine <=> L-Cystathionine + Succinate (R03260, EC 2.5.1.48). Catalysed by cystathionine gamma-synthase: F1D97_13225, F1D97_14355.
6. From the product of step 3: L-Homoserine => O-Phospho-L-homoserine. ATP + L-Homoserine <=> ADP + O-Phospho-L-homoserine (R01771, EC 2.7.1.39). Catalysed by homoserine kinase: F1D97_07645.
7. O-Phospho-L-homoserine => L-Cystathionine. Reaction R13363. No gene is listed for this step.
8. L-Cystathionine => L-Homocysteine. L-Cystathionine + H2O <=> L-Homocysteine + Ammonia + Pyruvate (R01286, EC 4.4.1.13). Catalysed by cysteine-S-conjugate beta-lyase: F1D97_04230.
9. L-Homocysteine => L-Methionine. 5-Methyltetrahydropteroyltri-L-glutamate + L-Homocysteine <=> Tetrahydropteroyltri-L-glutamate + L-Methionine (R04405, EC 2.1.1.14). Catalysed by 5-methyltetrahydropteroyltriglutamate--homocysteine methyltransferase: metE (F1D97_04235).

## Cysteine biosynthesis, serine => cysteine (module M00021, complete in this genome)
1. L-Serine <=> O-Acetyl-L-serine. L-Serine + Acetyl-CoA <=> O-Acetyl-L-serine + CoA (R00586, EC 2.3.1.30). Catalysed by serine O-acetyltransferase: F1D97_06650, cysE (F1D97_09260).
2. O-Acetyl-L-serine + Hydrogen sulfide => L-Cysteine. O-Acetyl-L-serine + Hydrogen sulfide <=> L-Cysteine + Acetate (R00897, EC 2.5.1.47). Catalysed by cysteine synthase: cysK (F1D97_09265).

## Methionine degradation (module M00035, partly present)
1. L-Methionine => S-Adenosyl-L-methionine. Orthophosphate + Diphosphate + S-Adenosyl-L-methionine <=> ATP + L-Methionine + H2O (R00177, EC 2.5.1.6). Catalysed by S-adenosylmethionine synthetase: F1D97_11325.
2. S-Adenosyl-L-methionine => S-Adenosyl-L-homocysteine. S-Adenosyl-L-methionine + DNA cytosine <=> S-Adenosyl-L-homocysteine + 5-Methylcytosine in DNA (R04858, EC 2.1.1.37). Catalysed by DNA (cytosine-5)-methyltransferase 1: dcm (F1D97_01600).
3. S-Adenosyl-L-homocysteine => L-Homocysteine. Reaction R00192. No gene is listed for this step.
4. L-Serine + L-Homocysteine => L-Cystathionine. L-Serine + L-Homocysteine <=> L-Cystathionine + H2O (R01290, EC 4.2.1.22). Catalysed by cystathionine beta-synthase: F1D97_13230.

## Cysteine biosynthesis, methionine => cysteine (module M00609, partly present)
1. L-Methionine => S-Adenosyl-L-methionine. Reaction R00177 (F1D97_11325), as in step 1 of module M00035.
2. S-Adenosyl-L-methionine => S-Adenosyl-L-homocysteine. Reaction R10404. No gene is listed for this step.
3. S-Adenosyl-L-homocysteine => S-Ribosyl-L-homocysteine. S-Adenosyl-L-homocysteine + H2O <=> S-Ribosyl-L-homocysteine + Adenine (R00194, EC 3.2.2.9). Catalysed by adenosylhomocysteine nucleosidase: mtnN (F1D97_08855).
4. S-Ribosyl-L-homocysteine => L-Homocysteine. S-Ribosyl-L-homocysteine <=> (S)-4,5-Dihydroxypentane-2,3-dione + L-Homocysteine (R01291, EC 4.4.1.21). Catalysed by S-ribosylhomocysteine lyase: F1D97_08860.
5. L-Homocysteine => L-Cystathionine. Reaction R10305. No gene is listed for this step.
6. L-Cystathionine <=> L-Cysteine. Reaction R01001. No gene is listed for this step.

## Further reactions
  S-Adenosyl-L-methionine => S-Adenosylmethioninamine. S-Adenosyl-L-methionine + H+ <=> S-Adenosylmethioninamine + CO2 (R00178, EC 4.1.1.50). Catalysed by S-adenosylmethionine decarboxylase: F1D97_03940.
  S-Adenosylmethioninamine => 5'-Methylthioadenosine. S-Adenosylmethioninamine + Putrescine <=> 5'-Methylthioadenosine + Spermidine (R01920, EC 2.5.1.16). Catalysed by spermidine synthase: F1D97_03955.
  5'-Methylthioadenosine => 5-Methylthio-D-ribose. 5'-Methylthioadenosine + H2O <=> Adenine + 5-Methylthio-D-ribose (R01401, EC 3.2.2.9). Catalysed by adenosylhomocysteine nucleosidase: mtnN.
  5'-Methylthioadenosine => S-Methyl-5-thio-D-ribose 1-phosphate. 5'-Methylthioadenosine + Orthophosphate <=> Adenine + S-Methyl-5-thio-D-ribose 1-phosphate (R01402, EC 2.4.2.28). Catalysed by purine-nucleoside/S-methyl-5'-thioadenosine phosphorylase / adenosine deaminase: pgeF (F1D97_10175).
  Methanethiol => L-Methionine. O-Acetyl-L-homoserine + Methanethiol <=> L-Methionine + Acetate (R00651, EC 2.5.1.49). Catalysed by O-acetylhomoserine (thiol)-lyase: F1D97_05320.
  L-Homoserine => O-Acetyl-L-homoserine. Acetyl-CoA + L-Homoserine <=> CoA + O-Acetyl-L-homoserine (R01776, EC 2.3.1.31). Catalysed by homoserine O-acetyltransferase/O-succinyltransferase: F1D97_05315.
  O-Acetyl-L-homoserine => L-Homocysteine. O-Acetyl-L-homoserine + Hydrogen sulfide <=> L-Homocysteine + Acetate (R01287, EC 2.5.1.49). Catalysed by O-acetylhomoserine (thiol)-lyase: F1D97_05320.
  O-Acetyl-L-homoserine => L-Homocysteine. O-Acetyl-L-homoserine + Thiosulfate + Thioredoxin + H+ <=> L-Homocysteine + Sulfite + Thioredoxin disulfide + Acetate (R02026). Catalysed by cystathionine gamma-synthase: F1D97_13225, F1D97_14355; O-acetylhomoserine (thiol)-lyase: F1D97_05320.
  O-Acetyl-L-homoserine => L-Cystathionine. O-Acetyl-L-homoserine + L-Cysteine <=> L-Cystathionine + Acetate (R03217, EC 2.5.1.48). Catalysed by cystathionine gamma-synthase: F1D97_13225, F1D97_14355.
  O-Succinyl-L-homoserine => 2-Oxobutanoate. O-Succinyl-L-homoserine + H2O <=> 2-Oxobutanoate + Succinate + Ammonia (R00999, EC 2.5.1.48). Catalysed by cystathionine gamma-synthase: F1D97_13225, F1D97_14355.
  2-Oxobutanoate <=> (S)-2-Aminobutanoate. (S)-2-Aminobutanoate + 2-Oxoglutarate <=> 2-Oxobutanoate + L-Glutamate (R10991, EC 2.6.1.42). Catalysed by branched-chain amino acid aminotransferase: F1D97_08210, F1D97_12205.
  O-Succinyl-L-homoserine => L-Homocysteine. O-Succinyl-L-homoserine + Hydrogen sulfide <=> L-Homocysteine + Succinate (R01288, EC 2.5.1.48, 2.5.1.-). Catalysed by cystathionine gamma-synthase: F1D97_13225, F1D97_14355; O-succinylhomoserine sulfhydrylase: F1D97_00455.
  L-Cysteine <=> Pyruvate. L-Cysteine + H2O <=> Hydrogen sulfide + Pyruvate + Ammonia (R00782, EC 4.4.1.13). Catalysed by cysteine-S-conjugate beta-lyase: F1D97_04230.
  3-Sulfino-L-alanine => 3-Sulfinylpyruvate. 3-Sulfino-L-alanine + 2-Oxoglutarate <=> 3-Sulfinylpyruvate + L-Glutamate (R02619, EC 2.6.1.1). Catalysed by aspartate aminotransferase: F1D97_16420.
  Mercaptopyruvate => 3-Mercaptolactate. 3-Mercaptolactate + NAD+ <=> Mercaptopyruvate + NADH + H+ (R03104, EC 1.1.1.27). Catalysed by L-lactate dehydrogenase: F1D97_05835, F1D97_10005.
  Mercaptopyruvate => Pyruvate. Mercaptopyruvate + Thioredoxin <=> Hydrogen sulfide + Pyruvate + Thioredoxin disulfide (R03105, EC 2.8.1.2). Catalysed by thiosulfate/3-mercaptopyruvate sulfurtransferase: F1D97_03985, F1D97_15880.
  L-Cysteine <=> Mercaptopyruvate. L-Cysteine + 2-Oxoglutarate <=> Mercaptopyruvate + Glutamate (R00896, EC 2.6.1.1). Catalysed by aspartate aminotransferase: F1D97_16420.
  L-Cysteate <=> 3-Sulfopyruvate. L-Cysteate + 2-Oxoglutarate <=> 3-Sulfopyruvate + L-Glutamate (R02433, EC 2.6.1.1). Catalysed by aspartate aminotransferase: F1D97_16420.
  L-Cystine => Thiocysteine. L-Cystine + H2O <=> Pyruvate + Ammonia + Thiocysteine (R02408, EC 4.4.1.13). Catalysed by cysteine-S-conjugate beta-lyase: F1D97_04230.
  O-Phospho-L-serine <=> 3-Phosphonooxypyruvate. O-Phospho-L-serine + 2-Oxoglutarate <=> 3-Phosphonooxypyruvate + L-Glutamate (R04173, EC 2.6.1.52). Catalysed by phosphoserine aminotransferase: F1D97_06095.
  3-Phosphonooxypyruvate <=> 3-Phospho-D-glycerate. 3-Phospho-D-glycerate + NAD+ <=> 3-Phosphonooxypyruvate + NADH + H+ (R01513, EC 1.1.1.95). Catalysed by D-3-phosphoglycerate dehydrogenase / 2-oxoglutarate reductase: serA (F1D97_10040).
  O-Phospho-L-serine => L-Cysteine. O-Phospho-L-serine + Hydrogen sulfide <=> L-Cysteine + Orthophosphate (R07274, EC 2.5.1.47). Catalysed by cysteine synthase: cysK.
  (2R)-3-Sulfolactate <=> 3-Sulfopyruvate. (2R)-3-Sulfolactate + NAD+ <=> 3-Sulfopyruvate + NADH + H+ (R07136, EC 1.1.1.37). Catalysed by malate dehydrogenase: F1D97_10905, F1D97_15555.

## Modules complete in this genome
  Cysteine biosynthesis, serine => cysteine (M00021)
  Methionine biosynthesis, aspartate => homoserine => methionine (M00017)
